Amino acid metabolism > biosynthesis > pyruvate family > pyruvate-derived amino acids > leucine
Lactuca sativa, MapMan bin assignment (PLAZA 5.0)

Identifier: 4.1.3.2.5
Parent bin: Amino acid metabolism > biosynthesis > pyruvate family > pyruvate-derived amino acids
Child terms with annotated genes: Amino acid metabolism > biosynthesis > pyruvate family > pyruvate-derived amino acids > leucine > 2-isopropylmalate synthase (1); Amino acid metabolism > biosynthesis > pyruvate family > pyruvate-derived amino acids > leucine > isopropylmalate isomerase heterodimer (3); Amino acid metabolism > biosynthesis > pyruvate family > pyruvate-derived amino acids > leucine > 3-isopropylmalate dehydrogenase (1)

Amino acid metabolism > biosynthesis > pyruvate family > pyruvate-derived amino acids > leucine > 2-isopropylmalate synthase (1):
- Lsat_1_v5_gn_1_71501

Amino acid metabolism > biosynthesis > pyruvate family > pyruvate-derived amino acids > leucine > isopropylmalate isomerase heterodimer (3):
- Lsat_1_v5_gn_1_75540
- Lsat_1_v5_gn_2_41240
- Lsat_1_v5_gn_6_92521

Amino acid metabolism > biosynthesis > pyruvate family > pyruvate-derived amino acids > leucine > 3-isopropylmalate dehydrogenase (1):
Lsat_1_v5_gn_8_105360
